RNA processing > organelle machinery > RNA homeostasis > ribonuclease activities > phosphorolytic exoribonuclease (PNP)
Chenopodium quinoa, MapMan bin assignment (MapMan store resource 546)

Identifier: 16.6.3.1.4
Parent bin: RNA processing > organelle machinery > RNA homeostasis > ribonuclease activities

Genes assigned to this bin (5):
aur62018085-ra, aur62018086-ra, aur62032008-ra, aur62033083-ra, aur62041598-ra
